Organism: Limoniibacter endophyticus. Proteins placed by automatic annotation (unreviewed entries).

Sub-pathway: L-glutamate from L-proline
Step 2 of 2: L-glutamate gamma-semialdehyde dehydrogenase (EC 1.2.1.88); proline dehydrogenase (EC 1.5.5.2). Genes: GCM10010136_25930 (A0A8J3DTR4)
  L-glutamate 5-semialdehyde + NAD(+) + H2O = L-glutamate + NADH + 2 H(+) [RHEA:30235]
  L-proline + a quinone = (S)-1-pyrroline-5-carboxylate + a quinol + H(+) [RHEA:23784]

Pathway: L-proline degradation into L-glutamate (amino-acid degradation) in Limoniibacter endophyticus.
